NAD(+) biosynthesis in Desulfofundulus thermosubterraneus DSM 16057

Class: Cofactor biosynthesis. Proteins placed by automatic annotation (unreviewed entries).

Sub-pathway: iminoaspartate from L-aspartate (oxidase route)
Step 1 of 1: L-aspartate oxidase (EC 1.4.3.16). Genes: SAMN02745219_01075 (A0A1M6DZP8)
  L-aspartate + O2 = iminosuccinate + H2O2 [RHEA:25876]

Sub-pathway: quinolinate from iminoaspartate
Step 1 of 1: quinolinate synthase (EC 2.5.1.72). Genes: nadA (SAMN02745219_01074, A0A1M6DZT5)
  iminosuccinate + dihydroxyacetone phosphate = quinolinate + phosphate + 2 H2O + H(+) [RHEA:25888]

Sub-pathway: nicotinate D-ribonucleotide from quinolinate
Step 1 of 1: nicotinate-nucleotide diphosphorylase (carboxylating) (EC 2.4.2.19). Genes: SAMN02745219_01076 (A0A1M6E041)
  nicotinate beta-D-ribonucleotide + CO2 + diphosphate = quinolinate + 5-phospho-alpha-D-ribose 1-diphosphate + 2 H(+) [RHEA:12733]

Sub-pathway: deamido-NAD(+) from nicotinate D-ribonucleotide
Step 1 of 1: nicotinate-nucleotide adenylyltransferase (EC 2.7.7.18). Genes: nadD (SAMN02745219_01472, A0A1M6FHK6)
  nicotinate beta-D-ribonucleotide + ATP + H(+) = deamido-NAD(+) + diphosphate [RHEA:22860]

Sub-pathway: NAD(+) from deamido-NAD(+) (L-Gln route)
Step 1 of 1: NAD(+) synthase (glutamine-hydrolyzing) (EC 6.3.5.1). Genes: nadE (SAMN02745219_00533, A0A1M6BZG2)
  deamido-NAD(+) + L-glutamine + ATP + H2O = L-glutamate + AMP + diphosphate + NAD(+) + H(+) [RHEA:24384]

Sub-pathway: NAD(+) from deamido-NAD(+) (ammonia route)
Step 1 of 1: NAD(+) synthase (EC 6.3.1.5). Genes: nadE (SAMN02745219_01918, A0A1M6H6M7)
  deamido-NAD(+) + NH4(+) + ATP = AMP + diphosphate + NAD(+) + H(+) [RHEA:21188]

Not placed at a step:
Other members. Genes: SAMN02745219_01631 (A0A1M6G5J2)
